MapMan bin: Chromatin organisation > post-translational histone modification > histone acetylation > HD1-type histone deacetylase family > class-I histone deacetylase activities > HHP1-HDA6 histone deacetylation complex > component SANT
Species: Marchantia polymorpha
Database: MapMan bin assignment (MapMan store resource 538)
Identifier: 12.3.2.3.1.3.5
Parent bin: Chromatin organisation > post-translational histone modification > histone acetylation > HD1-type histone deacetylase family > class-I histone deacetylase activities > HHP1-HDA6 histone deacetylation complex

Genes assigned to this bin (1):
- mapoly0045s0043
